APAF1: predicted functional interactions
Reactome functional interaction network. Organism: Homo sapiens.

APAF1 has a predicted functional interaction (classifier score) with CASP4 (0.95), CASP8 (0.92).